Organism: Roseibacterium elongatum DSM 19469 DFL-43, genome GCF_000590925.1 (Alphaproteobacteria); 4 of 4 orthologous groups of one pathway present.

- SerA, Phosphoglycerate dehydrogenase (COG0111; EC 1.1.1.95): ROSELON_RS02425 (WP_025310860.1, 313 aa), ROSELON_RS04675 (WP_025311269.1, 531 aa)
- SerC, Phosphoserine aminotransferase (COG1932; EC 2.6.1.52): ROSELON_RS04680 (WP_025311270.1, 384 aa)
- SerB, Phosphoserine phosphatase (COG0560; EC 3.1.3.3): ROSELON_RS04770 (WP_025311288.1, 291 aa), ROSELON_RS18760 (WP_245605336.1, 226 aa)
- GlyA, Glycine/serine hydroxymethyltransferase (COG0112; EC 2.1.2.1): ROSELON_RS12950 (WP_025312780.1, 438 aa), ROSELON_RS17005 (WP_025313485.1, 431 aa)

Pathway or system: Serine biosynthesis.
